1,3-β-D-glucan biosynthesis

Organism: Ostreococcus lucimarinus
Source: OlucimarinusCyc enzyme list, placed on PMN pathways by enzyme name (computationally predicted pathway/genome database)

Reactions in order:
1. UDP-α-D-glucose + a 1,3-β-D-glucan => a 1,3-β-D-glucan + UDP (EC 2.4.1.34; 13-BETA-GLUCAN-SYNTHASE-RXN)
   enzyme: callose synthase, encoded by E_GWEUK.7.372.1, E_GWEUK.7.26.1

Genes (2): E_GWEUK.7.372.1, E_GWEUK.7.26.1

Identifier: PWY-6773
Synonyms: callose biosynthesis
Pathway class: Polysaccharide Biosynthesis
Evidence in the reference record: computational

Summary (from the reference record of this pathway):
Cell walls of higher plants contain callose, which is a linear homopolysaccharide made up a 1,3-β-D-glucan with β-1,6 branches. Callose plays an important role in many processes associated with plant development and in response to environmental stimuli in the form of abiotic and biotic stresses. Callose is also a transitory component of cell plate involved in the formation of new walls during cell division. It is a structural component of plasmodesmatal canals, and is also found in developing cell walls of fibre cells and cotton seed hairs [PMID 19410266]. The source for the sugar units for callose biosynthesis is UDP-D-glucose, and the main enzyme in callose biosynthesis is callose synthase. The molecular mechanism underlying callose biosynthesis is still poorly understood. Molecular studies have revealed a set of genes in Arabidopsis genome that catalyze and degrade callose [PMID 19286936]. 12 glucan synthase like (GSL) genes appear to be involved in male gametogenesis in Arabidopsis [PMID 18315544]. Two genes, GSL1 and GSL5, are also known to play a role in pollen development and fertility [PMID 16021399]. Callose is degraded by β-1,3-glucanases [PMID 11785931]. See [PMID 19816126] for a review.
